A KEGG organism pathway
Organism: Lycorma delicatula (spotted lanternfly) (Eukaryotes > Animals > Insects > other Insecta)
Projected from a reference pathway through KEGG orthologs, so not all of it need apply to this organism.
Only part of this genome's gene assignments is listed here.

[Reactions]
* Phenylpyruvate <=> L-Phenylalanine. L-Phenylalanine + 2-Oxoglutarate <=> Phenylpyruvate + L-Glutamate (R00694, EC 2.6.1.1, 2.6.1.5). Catalysed by tyrosine aminotransferase: Tat (142320664); aspartate aminotransferase, cytoplasmic: Got1 (142328910); aspartate aminotransferase, mitochondrial: Got2 (142319566).
* Phenylacetaldehyde <=> Phenylacetic acid. Phenylacetaldehyde + NAD+ + H2O <=> Phenylacetic acid + NADH + H+ (R02536, EC 1.2.1.5). Catalysed by aldehyde dehydrogenase (NAD(P)+): Aldh-III (142321875).
* Phenylacetaldehyde <=> Phenylacetic acid. Phenylacetaldehyde + NADP+ + H2O <=> Phenylacetic acid + NADPH + H+ (R02537, EC 1.2.1.5). Catalysed by aldehyde dehydrogenase (NAD(P)+): Aldh-III.
* L-Phenylalanine => Phenethylamine. L-Phenylalanine <=> Phenethylamine + CO2 (R00699, EC 4.1.1.28). Catalysed by aromatic-L-amino-acid/L-tryptophan decarboxylase: Ddc (142319416).
* L-Phenylalanine => L-Tyrosine. Tetrahydrobiopterin + L-Phenylalanine + Oxygen <=> Dihydrobiopterin + L-Tyrosine + H2O (R01795, EC 1.14.16.1). Catalysed by phenylalanine-4-hydroxylase: Hn (142328735).

The pathway described above: Phenylalanine metabolism - Lycorma delicatula (spotted lanternfly)
KEGG pathway lda00360
Class: Metabolism > Amino acid metabolism
